A KEGG organism pathway
Organism: Sphingomonas abietis (Prokaryotes > Bacteria > Alphaproteobacteria > Sphingomonas)
Genes are placed on KEGG's reference pathway by orthology. The organism may not use every step.

Reaction sequence 1
(1) Phosphoenolpyruvate + D-Erythrose 4-phosphate => 2-Dehydro-3-deoxy-D-arabino-heptonate 7-phosphate. Phosphoenolpyruvate + D-Erythrose 4-phosphate + H2O <=> 2-Dehydro-3-deoxy-D-arabino-heptonate 7-phosphate + Orthophosphate (R01826, EC 2.5.1.54). Catalysed by 3-deoxy-7-phosphoheptulonate synthase: PBT88_15180.
(2) 2-Dehydro-3-deoxy-D-arabino-heptonate 7-phosphate => 3-Dehydroquinate. 2-Dehydro-3-deoxy-D-arabino-heptonate 7-phosphate <=> 3-Dehydroquinate + Orthophosphate (R03083, EC 4.2.3.4). Catalysed by 3-dehydroquinate synthase: aroB (PBT88_13400).
(3) 3-Dehydroquinate <=> 3-Dehydroshikimate. 3-Dehydroquinate <=> 3-Dehydroshikimate + H2O (R03084, EC 4.2.1.10). Catalysed by 3-dehydroquinate dehydratase II: aroQ (PBT88_15905).
(4) 3-Dehydroshikimate <=> Shikimate. Shikimate + NADP+ <=> 3-Dehydroshikimate + NADPH + H+ (R02413, EC 1.1.1.25). Catalysed by shikimate dehydrogenase: aroE (PBT88_00060).
(5) Shikimate => Shikimate 3-phosphate. ATP + Shikimate <=> ADP + Shikimate 3-phosphate (R02412, EC 2.7.1.71). Catalysed by shikimate kinase: PBT88_13395.
(6) Shikimate 3-phosphate <=> 5-O-(1-Carboxyvinyl)-3-phosphoshikimate. Phosphoenolpyruvate + Shikimate 3-phosphate <=> Orthophosphate + 5-O-(1-Carboxyvinyl)-3-phosphoshikimate (R03460, EC 2.5.1.19). Catalysed by 3-phosphoshikimate 1-carboxyvinyltransferase: aroA (PBT88_17030).
(7) 5-O-(1-Carboxyvinyl)-3-phosphoshikimate => Chorismate. 5-O-(1-Carboxyvinyl)-3-phosphoshikimate <=> Chorismate + Orthophosphate (R01714, EC 4.2.3.5). Catalysed by chorismate synthase: aroC (PBT88_02725).

Reaction sequence 2
(1) Chorismate => Anthranilate. Chorismate + Ammonia <=> Anthranilate + Pyruvate + H2O (R00985, EC 4.1.3.27). Catalysed by anthranilate synthase component I: trpE (PBT88_05990); anthranilate synthase component II: PBT88_05980. Alternatively: Chorismate + L-Glutamine <=> Anthranilate + Pyruvate + L-Glutamate (R00986, EC 4.1.3.27). Catalysed by anthranilate synthase component I: trpE; anthranilate synthase component II: PBT88_05980.
(2) Anthranilate <=> N-(5-Phospho-D-ribosyl)anthranilate. N-(5-Phospho-D-ribosyl)anthranilate + Diphosphate <=> Anthranilate + 5-Phospho-alpha-D-ribose 1-diphosphate (R01073, EC 2.4.2.18). Catalysed by anthranilate phosphoribosyltransferase: trpD (PBT88_05975).
(3) N-(5-Phospho-D-ribosyl)anthranilate <=> 1-(2-Carboxyphenylamino)-1-deoxy-D-ribulose 5-phosphate (R03509, EC 5.3.1.24). Catalysed by phosphoribosylanthranilate isomerase: PBT88_13470.
(4) 1-(2-Carboxyphenylamino)-1-deoxy-D-ribulose 5-phosphate <=> Indoleglycerol phosphate. 1-(2-Carboxyphenylamino)-1-deoxy-D-ribulose 5-phosphate <=> Indoleglycerol phosphate + CO2 + H2O (R03508, EC 4.1.1.48). Catalysed by indole-3-glycerol phosphate synthase: trpC (PBT88_05970).
(5) Indoleglycerol phosphate <=> L-Tryptophan. L-Serine + Indoleglycerol phosphate <=> L-Tryptophan + D-Glyceraldehyde 3-phosphate + H2O (R02722, EC 4.2.1.20). Catalysed by tryptophan synthase alpha chain: trpA (PBT88_13460); tryptophan synthase beta chain: trpB (PBT88_13465).

Reaction sequence 3
(1) Chorismate <=> Prephenate (R01715, EC 5.4.99.5). Catalysed by chorismate mutase: PBT88_02425.
(2) Prephenate => Phenylpyruvate. Prephenate <=> Phenylpyruvate + H2O + CO2 (R01373, EC 4.2.1.51). Catalysed by prephenate dehydratase: PBT88_02785.
(3) Phenylpyruvate <=> L-Phenylalanine. L-Phenylalanine + 2-Oxoglutarate <=> Phenylpyruvate + L-Glutamate (R00694, EC 2.6.1.1, 2.6.1.57, 2.6.1.9). Catalysed by aspartate aminotransferase: PBT88_01050; histidinol-phosphate aminotransferase: hisC (PBT88_00440); aromatic-amino-acid transaminase: PBT88_11160.

Reaction sequence 4
(1) Chorismate <=> Prephenate. Reaction R01715 (PBT88_02425), as in step 1 of reaction sequence 3.
(2) Prephenate => L-Arogenate. Oxaloacetate + L-Arogenate <=> L-Aspartate + Prephenate (R01731, EC 2.6.1.57). Catalysed by aromatic-amino-acid transaminase: PBT88_11160.
(3) L-Arogenate => L-Tyrosine. L-Arogenate + NAD+ <=> L-Tyrosine + CO2 + NADH + H+ (R00732, EC 1.3.1.43). Catalysed by cyclohexadieny/prephenate dehydrogenase: PBT88_00445.

Reaction sequence 5
(1) Chorismate <=> Prephenate. Reaction R01715 (PBT88_02425), as in step 1 of reaction sequence 3.
(2) Prephenate <=> 3-(4-Hydroxyphenyl)pyruvate. Prephenate + NAD+ <=> 3-(4-Hydroxyphenyl)pyruvate + CO2 + NADH + H+ (R01728, EC 1.3.1.12). Catalysed by cyclohexadieny/prephenate dehydrogenase: PBT88_00445.
(3) 3-(4-Hydroxyphenyl)pyruvate <=> L-Tyrosine. L-Tyrosine + 2-Oxoglutarate <=> 3-(4-Hydroxyphenyl)pyruvate + L-Glutamate (R00734, EC 2.6.1.1, 2.6.1.57, 2.6.1.9). Catalysed by aspartate aminotransferase: PBT88_01050; histidinol-phosphate aminotransferase: hisC; aromatic-amino-acid transaminase: PBT88_11160.

Further reactions
L-Arogenate => L-Phenylalanine. L-Arogenate <=> L-Phenylalanine + H2O + CO2 (R00691, EC 4.2.1.51). Catalysed by prephenate dehydratase: PBT88_02785.
Shikimate <=> 3-Dehydroshikimate. Shikimate + PQQ <=> 3-Dehydroshikimate + PQQH2 (R02415, EC 1.1.5.8). Catalysed by quinate dehydrogenase (quinone): PBT88_13005.
Indoleglycerol phosphate <=> Indole. Indoleglycerol phosphate <=> Indole + D-Glyceraldehyde 3-phosphate (R02340, EC 4.2.1.20). Catalysed by tryptophan synthase alpha chain: trpA; tryptophan synthase beta chain: trpB.
Indole => L-Tryptophan. L-Serine + Indole <=> L-Tryptophan + H2O (R00674, EC 4.2.1.20). Catalysed by tryptophan synthase alpha chain: trpA; tryptophan synthase beta chain: trpB.
L-Phenylalanine => L-Tyrosine. Tetrahydrobiopterin + L-Phenylalanine + Oxygen <=> Dihydrobiopterin + L-Tyrosine + H2O (R01795, EC 1.14.16.1). Catalysed by phenylalanine-4-hydroxylase: phhA (PBT88_11810).
Quinate <=> 3-Dehydroquinate. Quinate + PQQ <=> PQQH2 + 3-Dehydroquinate (R01873, EC 1.1.5.8). Catalysed by quinate dehydrogenase (quinone): PBT88_13005.

Name of this pathway: Phenylalanine, tyrosine and tryptophan biosynthesis - Sphingomonas abietis
KEGG pathway sabi00400
Class: Metabolism > Amino acid metabolism

Modules complete in this genome
Shikimate pathway, phosphoenolpyruvate + erythrose-4P => chorismate (M00022)
Tryptophan biosynthesis, chorismate => tryptophan (M00023)
Phenylalanine biosynthesis, chorismate => phenylpyruvate => phenylalanine (M00024)
Tyrosine biosynthesis, chorismate => arogenate => tyrosine (M00040)
